Central carbon metabolism in cancer - Bos taurus (cow)
KEGG pathway bta05230
Organism: Bos taurus (cow) (Eukaryotes > Animals > Mammals > Artiodactyla)
Projected from a reference pathway through KEGG orthologs, so not all of it need apply to this organism.
Class: Human Diseases > Cancer: overview

Malignant transformation of cells requires specific adaptations of cellular metabolism to support growth and survival. In the early twentieth century, Otto Warburg established that there are fundamental differences in the central metabolic pathways operating in malignant tissue. He showed that cancer cells consume a large amount of glucose, maintain high rate of glycolysis and convert a majority of glucose into lactic acid even under normal oxygen concentrations (Warburg's Effects). More recently, it has been recognized that the 'Warburg effect' encompasses a similarly increased utilization of glutamine. From the intermediate molecules provided by enhanced glycolysis and glutaminolysis, cancer cells synthesize most of the macromolecules required for the duplication of their biomass and genome. These cancer-specific alterations represent a major consequence of genetic mutations and the ensuing changes of signalling pathways in cancer cells. Three transcription factors, c-MYC, HIF-1 and p53, are key regulators and coordinate regulation of cancer metabolism in different ways, and many other oncogenes and tumor suppressor genes cluster along the signaling pathways that regulate c-MYC, HIF-1 and p53.

## Interactions and regulation (reference wiring, genes placed by orthology)
* Key: -> activation, -| inhibition, => induced expression, =| repressed expression, --- binding, -+- dissociation, ..> indirect effect, -/- lost interaction, ... state change.
* TP53 -> SCO2 (indirect effect)
* SIRT6 -| MYC; HIF1A
* KIT group (KIT, MET, RET, EGFR, ERBB2, NTRK1, NTRK3, PDGFRA, PDGFRB, FGFR1, FGFR2, FGFR3, FLT3) -> HRAS group (HRAS, KRAS, NRAS, 100847184 [HRAS]) (indirect effect)
* HRAS group -> RAF1
* RAF1 -> MAP2K1/MAP2K2/101905399 [MAP2K1] (phosphorylation)
* MAP2K1/MAP2K2/101905399 [MAP2K1] -> MAPK1/MAPK3 (phosphorylation)
* MAPK1/MAPK3 -> MYC (phosphorylation)
* MYC => GLS/GLS2; SLC1A5; SLC2A2; SLC2A1; HK1 group (HK1, HK3, HKDC1, HK2); PGAM1/PGAM2; PKM; LDHA group (LDHA, LDHB, LDHAL6B, LDHC)
* TP53 -/- SCO2
* TP53 -/- G6PD; SLC2A1/SLC2A2
* SIRT6 -/- MYC; HIF1A
* HIF1A => SLC2A1; HK1 group; PGAM1/PGAM2; LDHA group; PKM; PFKM/PFKP/PFKL; PDK1
* EGFR -> PIK3CA group (PIK3CA, PIK3CD, PIK3CB, PIK3CG, PIK3R1, PIK3R2, PIK3R3, PIK3R5) (indirect effect)
* PIK3CA group -> AKT3/AKT1/AKT2 (indirect effect)
* AKT3/AKT1/AKT2 -> MTOR (indirect effect)
* MTOR -> HIF1A; SLC7A5 (indirect effect)
* ERBB2 -> PIK3CA group (indirect effect)
* MET -> PIK3CA group (indirect effect)
* TP53 -/- TIGAR; PTEN
* PDK1 -| PDHA1/PDHA2/PDHB

## Genes
* LDHA (281274): L-lactate dehydrogenase A chain [K00016; EC 1.1.1.27]
* LDHB (281275): L-lactate dehydrogenase B chain isoform LDHB [K00016; EC 1.1.1.27]
* LDHAL6B (509519): L-lactate dehydrogenase A-like 6B [K00016; EC 1.1.1.27]
* LDHC (537256): L-lactate dehydrogenase C chain isoform 2 [K00016; EC 1.1.1.27]
* IDH1 (281235): isocitrate dehydrogenase [NADP] cytoplasmic [K00031; EC 1.1.1.42]
* IDH2 (327669): isocitrate dehydrogenase [NADP], mitochondrial precursor [K00031; EC 1.1.1.42]
* G6PD (281179): glucose-6-phosphate 1-dehydrogenase [K00036; EC 1.1.1.49, 1.1.1.363]
* PDHA1 (407109): pyruvate dehydrogenase E1 component subunit alpha, somatic form, mitochondrial precursor [K00161; EC 1.2.4.1]
* PDHA2 (768012): pyruvate dehydrogenase E1 component subunit alpha, testis-specific form, mitochondrial [K00161; EC 1.2.4.1]
* PDHB (613610): pyruvate dehydrogenase E1 component subunit beta, mitochondrial precursor [K00162; EC 1.2.4.1]
* HK1 (280817): hexokinase-1 [K00844; EC 2.7.1.1]
* HK3 (510616): hexokinase-3 [K00844; EC 2.7.1.1]
* HKDC1 (614824): putative hexokinase HKDC1 [K00844; EC 2.7.1.1]
* HK2 (788926): hexokinase-2 [K00844; EC 2.7.1.1]
* PFKM (506544): ATP-dependent 6-phosphofructokinase, muscle type [K00850; EC 2.7.1.11]
* PFKP (507119): ATP-dependent 6-phosphofructokinase, platelet type [K00850; EC 2.7.1.11]
* PFKL (508683): ATP-dependent 6-phosphofructokinase, liver type [K00850; EC 2.7.1.11]
* PKM (512571): pyruvate kinase PKM [K00873; EC 2.7.1.40]
* PIK3CA (282306): phosphatidylinositol 4,5-bisphosphate 3-kinase catalytic subunit alpha isoform [K00922; EC 2.7.1.153]
* PIK3CD (504531): phosphatidylinositol 4,5-bisphosphate 3-kinase catalytic subunit delta isoform [K00922; EC 2.7.1.153]
* PIK3CB (517948): phosphatidylinositol 4,5-bisphosphate 3-kinase catalytic subunit beta isoform [K00922; EC 2.7.1.153]
* PIK3CG (530001): phosphatidylinositol 4,5-bisphosphate 3-kinase catalytic subunit gamma isoform [K00922; EC 2.7.1.153]
* PTEN (540786): phosphatidylinositol 3,4,5-trisphosphate 3-phosphatase and dual-specificity protein phosphatase PTEN [K01110; EC 3.1.3.16, 3.1.3.48, 3.1.3.67]
* GLS (525335): glutaminase kidney isoform, mitochondrial [K01425; EC 3.5.1.2]
* GLS2 (539561): glutaminase liver isoform, mitochondrial [K01425; EC 3.5.1.2]
* PGAM1 (404148): phosphoglycerate mutase 1 [K01834; EC 5.4.2.11]
* PGAM2 (515067): phosphoglycerate mutase 2 [K01834; EC 5.4.2.11]
* PIK3R1 (282307): phosphatidylinositol 3-kinase regulatory subunit alpha [K02649]
* PIK3R2 (282308): phosphatidylinositol 3-kinase regulatory subunit beta [K02649]
* PIK3R3 (286865): phosphatidylinositol 3-kinase regulatory subunit gamma [K02649]
* PIK3R5 (614838): phosphoinositide 3-kinase regulatory subunit 5 isoform X3 [K02649]
* HRAS (100298939): GTPase HRas isoform 1 [K02833]
* 100847184: GTPase HRas-like [K02833]
* NTRK1 (353111): high affinity nerve growth factor receptor isoform X1 [K03176; EC 2.7.10.1]
* EGFR (407217): epidermal growth factor receptor [K04361; EC 2.7.10.1]
* FGFR1 (281768): fibroblast growth factor receptor 1 precursor [K04362; EC 2.7.10.1]
* PDGFRA (282301): platelet-derived growth factor receptor alpha precursor [K04363; EC 2.7.10.1]
* RAF1 (521196): RAF proto-oncogene serine/threonine-protein kinase [K04366; EC 2.7.11.1]
* 101905399: LOW QUALITY PROTEIN: dual specificity mitogen-activated protein kinase kinase 1-like [K04368; EC 2.7.12.2]
* MAP2K1 (533199): dual specificity mitogen-activated protein kinase kinase 1 [K04368; EC 2.7.12.2]
* MAP2K2 (510434): dual specificity mitogen-activated protein kinase kinase 2 [K04369; EC 2.7.12.2]
* MAPK1 (327672): mitogen-activated protein kinase 1 [K04371; EC 2.7.11.24]
* MAPK3 (531391): mitogen-activated protein kinase 3 [K04371; EC 2.7.11.24]
* MYC (511077): myc proto-oncogene protein [K04377]
* TP53 (281542): cellular tumor antigen p53 [K04451]
* AKT3 (100137872): RAC-gamma serine/threonine-protein kinase [K04456; EC 2.7.11.1]
* AKT1 (280991): RAC-alpha serine/threonine-protein kinase [K04456; EC 2.7.11.1]
* AKT2 (534923): RAC-beta serine/threonine-protein kinase [K04456; EC 2.7.11.1]
* ERBB2 (505709): receptor tyrosine-protein kinase erbB-2 precursor [K05083; EC 2.7.10.1]
* PDGFRB (527165): platelet-derived growth factor receptor beta precursor [K05089; EC 2.7.10.1]
* KIT (280832): mast/stem cell growth factor receptor Kit precursor [K05091; EC 2.7.10.1]
* FLT3 (512700): receptor-type tyrosine-protein kinase FLT3 isoform X1 [K05092; EC 2.7.10.1]
* FGFR2 (404193): fibroblast growth factor receptor 2 [K05093; EC 2.7.10.1]
* FGFR3 (281769): fibroblast growth factor receptor 3 precursor [K05094; EC 2.7.10.1]
* MET (280855): hepatocyte growth factor receptor precursor [K05099; EC 2.7.10.1]
* NTRK3 (539126): NT-3 growth factor receptor precursor [K05101; EC 2.7.10.1]
* RET (515924): proto-oncogene tyrosine-protein kinase receptor Ret precursor [K05126; EC 2.7.10.1]
* SLC1A5 (282355): neutral amino acid transporter B(0) [K05616]
* MTOR (100139219): serine/threonine-protein kinase mTOR [K07203; EC 2.7.11.1]
* SLC2A1 (282356): solute carrier family 2, facilitated glucose transporter member 1 [K07299]
* SLC2A2 (282357): solute carrier family 2, facilitated glucose transporter member 2 [K07593]
* KRAS (541140): GTPase KRas [K07827]
* NRAS (506322): GTPase NRas [K07828]
* SLC16A3 (510085): monocarboxylate transporter 4 [K08180]
* HIF1A (281814): hypoxia-inducible factor 1-alpha [K08268]
* SIRT3 (614027): NAD-dependent protein deacetylase sirtuin-3, mitochondrial [K11413; EC 2.3.1.286]
* SIRT6 (535416): NAD-dependent protein deacylase sirtuin-6 [K11416; EC 2.3.1.286]
* PDK1 (528655): [Pyruvate dehydrogenase (acetyl-transferring)] kinase isozyme 1, mitochondrial [K12077; EC 2.7.11.2]
* GCK (616576): hexokinase-4 [K12407; EC 2.7.1.2]
* SLC7A5 (282369): large neutral amino acids transporter small subunit 1 [K13780]
* TIGAR (615392): fructose-2,6-bisphosphatase TIGAR [K14634; EC 3.1.3.46]
* SCO2 (100125923): protein SCO2 [K23755]
